One subsystem of Minicystis-rosea (paromita98/RECONSTRUCTION-OF-GENOME-SCALE-METABOLIC-MODEL), a genome-scale metabolic model of Minicystis rosea: 57 reactions and 1 gene.

- H2O + Sphinganine 1-phosphate -> Phosphate + Sphinganine in the cytosol. 3-sn-phosphatidate phosphohydrolase (EC 3.1.3.4), no gene assigned.
- H2O + Sphingosine 1-phosphate -> H+ + Phosphate + Sphingoid in the cytosol. 3-sn-phosphatidate phosphohydrolase (EC 3.1.3.4), no gene assigned.
- H2O + Ceramide phosphate -> H+ + Phosphate + Ceramide in the cytosol. 3-sn-phosphatidate phosphohydrolase (EC 3.1.3.4), no gene assigned.
- H2O + 2-Acyl-1-alkyl-sn-glycero-3-phosphate -> H+ + Phosphate + 1-Alkyl-2-acylglycerol in the cytosol. 1-Alkyl-2-acyl-sn-glycero-3-phosphate phosphohydrolase (EC 3.1.3.4), no gene assigned.
- CDPcholine + 1-Alkyl-2-acylglycerol <-> H+ + CMP + 1-Radyl-2-acyl-sn-glycero-3-phosphocholine in the cytosol. rxn07266 (EC 2.7.8.2, 2.7.8.16), no gene assigned.
- CDPcholine + 1-Alkyl-2-acetyl-sn-glycerol <-> H+ + CMP + 2-Acetyl-1-alkyl-sn-glycero-3-phosphocholine in the cytosol. CDP-choline:1-alkyl-2-acetylglycerol cholinephosphotransferase (EC 2.7.8.2, 2.7.8.16), no gene assigned.
- H2O + (2R)-2,3-bis(hexadecanoyloxy)propyl phosphate -> Phosphate + (2S)-3-hydroxypropane-1,2-diyl dihexadecanoate in the cytosol. phosphatidate phosphatase (EC 3.1.3.4), no gene assigned.
- CDPcholine + 1,2-Diacyl-sn-glycerol -> H+ + CMP + Lecithin in the cytosol. CDP-choline:1,2-diacyl-sn-glycerol cholinephosphotransferase (EC 2.7.8.2, 2.7.8.16), no gene assigned.
- H2O + 1,2-diacyl-sn-glycerol 3-phosphate -> H+ + Phosphate + 1,2-Diacyl-sn-glycerol in the cytosol. 1,2-Diacyl-sn-glycerol 3-phosphate phosphohydrolase (EC 3.1.3.4), no gene assigned.
- CMP-2-trimethylaminoethylphosphonate + 1,2-Diacyl-sn-glycerol <-> H+ + CMP + Diacylglyceryl-2-trimethylaminoethylphosphonate in the cytosol. CMP-N-trimethyl-2-aminoethylphosphonate:1,2-diacylglycerol cholinephosphotransferase (EC 2.7.8.2, 2.7.8.16), no gene assigned.
- Acyl-CoA + 2-Acyl-sn-glycerol 3-phosphate -> H+ + CoA + 1,2-diacyl-sn-glycerol 3-phosphate in the cytosol. Acyl-CoA:2-acyl-sn-glycerol-3-phosphate O-acyltransferase (EC 2.3.1.51), no gene assigned.
- Glycerol-3-phosphate + Acyl-CoA -> CoA + 2-Acyl-sn-glycerol 3-phosphate in the cytosol. Acyl-CoA:sn-glycerol-3-phosphate 2-O-acyltransferase (EC 2.3.1.15), encoded by NZ_CP016211_1_11702411_11704309.
- H+ + Dodecanoyl-ACP + 1-dodecanoyl-sn-glycerol 3-phosphate -> ACP + 1,2-didodecanoyl-sn-glycerol 3-phosphate in the cytosol. 1-tetradecanoyl-sn-glycerol 3-phosphate O-acyltransferase (n-C12:0) (EC 2.3.1.51), no gene assigned.
- H+ + Myristoyl-ACP + 1-tetradecanoyl-sn-glycerol 3-phosphate <-> ACP + 1,2-ditetradecanoyl-sn-glycerol 3-phosphate in the cytosol. 1-tetradecanoyl-sn-glycerol 3-phosphate O-acyltransferase (n-C14:0) (EC 2.3.1.51), no gene assigned.
- Glycerol-3-phosphate + Myristoyl-ACP <-> ACP + 1-tetradecanoyl-sn-glycerol 3-phosphate in the cytosol. glycerol-3-phosphate acyltransferase (C14:0) (EC 2.3.1.15), encoded by NZ_CP016211_1_11702411_11704309.
- H+ + Myristoyl-CoA + 1-tetradecanoyl-sn-glycerol 3-phosphate -> CoA + 1,2-ditetradecanoyl-sn-glycerol 3-phosphate in the cytosol. myristoyl-1-acylglycerol-3-phosphate O-acyltransferase (EC 2.3.1.51), no gene assigned.
- H2O + 1,2-ditetradecanoyl-sn-glycerol 3-phosphate -> H+ + Phosphate + 1,2-Diacyl-sn-glycerol ditetradecanoyl in the cytosol. Phosphatidate phosphatase (n-C14:0) (EC 3.1.3.4), no gene assigned.
- H2O + 1,2-didodecanoyl-sn-glycerol 3-phosphate -> H+ + Phosphate + 1,2-Diacyl-sn-glycerol didodecanoyl in the cytosol. Phosphatidate phosphatase (n-C12:0) (EC 3.1.3.4), no gene assigned.
- Tetradecenoyl-ACP + 1-tetradec-7-enoyl-sn-glycerol 3-phosphate -> ACP + 1,2-ditetradec-7-enoyl-sn-glycerol 3-phosphate in the cytosol. 1-tetradec-7-enoyl-sn-glycerol 3-phosphate O-acyltransferase (n-C14:1) (EC 2.3.1.51), no gene assigned.
- H2O + 1,2-ditetradec-7-enoyl-sn-glycerol 3-phosphate -> H+ + Phosphate + 1,2-Diacyl-sn-glycerol ditetradec-7-enoyl in the cytosol. Phosphatidate phosphatase (n-C14:1) (EC 3.1.3.4), no gene assigned.
- Palmitoyl-ACP + 1-hexadecanoyl-sn-glycerol 3-phosphate -> ACP + 1,2-dihexadecanoyl-sn-glycerol 3-phosphate in the cytosol. 1-hexadecanoyl-sn-glycerol 3-phosphate O-acyltransferase (n-C16:0) (EC 2.3.1.51), no gene assigned.
- H2O + 1,2-dihexadecanoyl-sn-glycerol 3-phosphate -> H+ + Phosphate + 1,2-Diacyl-sn-glycerol dihexadecanoyl in the cytosol. Phosphatidate phosphatase (n-C16:0) (EC 3.1.3.4), no gene assigned.
- Hexadecenoyl-ACP + 1-hexadec-9-enoyl-sn-glycerol 3-phosphate -> ACP + 1,2-dihexadec-9-enoyl-sn-glycerol 3-phosphate in the cytosol. 1-hexadec-7-enoyl-sn-glycerol 3-phosphate O-acyltransferase (n-C16:1) (EC 2.3.1.51), no gene assigned.
- H2O + 1,2-dihexadec-9-enoyl-sn-glycerol 3-phosphate -> H+ + Phosphate + 1,2-Diacyl-sn-glycerol dihexadec-9-enoyl in the cytosol. Phosphatidate phosphatase (n-C16:1) (EC 3.1.3.4), no gene assigned.
- H+ + Octadecanoyl-ACP + 1-octadecanoyl-sn-glycerol 3-phosphate -> ACP + 1,2-dioctadecanoyl-sn-glycerol 3-phosphate in the cytosol. 1-octadecanoyl-sn-glycerol 3-phosphate O-acyltransferase (n-C18:0) (EC 2.3.1.51), no gene assigned.
- H2O + 1,2-dioctadecanoyl-sn-glycerol 3-phosphate -> H+ + Phosphate + 1,2-Diacyl-sn-glycerol dioctadecanoyl in the cytosol. Phosphatidate phosphatase (n-C18:0) (EC 3.1.3.4), no gene assigned.
- Octadecenoyl-ACP + 1-octadec-11-enoyl-sn-glycerol 3-phosphate -> ACP + 1,2-dioctadec-11-enoyl-sn-glycerol 3-phosphate in the cytosol. 1-octadec-7-enoyl-sn-glycerol 3-phosphate O-acyltransferase (n-C18:1) (EC 2.3.1.51), no gene assigned.
- H2O + 1,2-dioctadec-11-enoyl-sn-glycerol 3-phosphate -> H+ + Phosphate + 1,2-Diacyl-sn-glycerol dioctadec-11-enoyl in the cytosol. Phosphatidate phosphatase (n-C18:1) (EC 3.1.3.4), no gene assigned.
- Glycerol-3-phosphate + Dodecanoyl-ACP -> ACP + 1-dodecanoyl-sn-glycerol 3-phosphate in the cytosol. glycerol-3-phosphate acyltransferase (C12:0) (EC 2.3.1.15), encoded by NZ_CP016211_1_11702411_11704309.
- H+ + Glycerol-3-phosphate + Tetradecenoyl-ACP -> ACP + 1-tetradec-7-enoyl-sn-glycerol 3-phosphate in the cytosol. glycerol-3-phosphate acyltransferase (C14:1) (EC 2.3.1.15), encoded by NZ_CP016211_1_11702411_11704309.
- H+ + Glycerol-3-phosphate + Palmitoyl-ACP -> ACP + 1-hexadecanoyl-sn-glycerol 3-phosphate in the cytosol. glycerol-3-phosphate acyltransferase (C16:0) (EC 2.3.1.15), encoded by NZ_CP016211_1_11702411_11704309.
- CoA + 1-hexadecanoyl-sn-glycerol 3-phosphate -> H+ + Glycerol-3-phosphate + Palmitoyl-CoA in the cytosol. glycerol-3-phosphate: acyl-coa acyltransferase (16:0) (EC 2.3.1.15), encoded by NZ_CP016211_1_11702411_11704309.
- H+ + Glycerol-3-phosphate + Hexadecenoyl-ACP -> ACP + 1-hexadec-9-enoyl-sn-glycerol 3-phosphate in the cytosol. glycerol-3-phosphate acyltransferase (C16:1) (EC 2.3.1.15), encoded by NZ_CP016211_1_11702411_11704309.
- Glycerol-3-phosphate + Octadecanoyl-ACP -> ACP + 1-octadecanoyl-sn-glycerol 3-phosphate in the cytosol. glycerol-3-phosphate acyltransferase (C18:0) (EC 2.3.1.15), encoded by NZ_CP016211_1_11702411_11704309.
- H+ + strcoa + 1-octadecanoyl-sn-glycerol 3-phosphate -> CoA + 1,2-dioctadecanoyl-sn-glycerol 3-phosphate in the cytosol. stearoyl-1-acylglycerol-3-phosphate O-acyltransferase (EC 2.3.1.51), no gene assigned.
- H+ + Glycerol-3-phosphate + Octadecenoyl-ACP -> ACP + 1-octadec-11-enoyl-sn-glycerol 3-phosphate in the cytosol. glycerol-3-phosphate acyltransferase (C18:1) (EC 2.3.1.15), encoded by NZ_CP016211_1_11702411_11704309.
- Glycerol-3-phosphate + Myristoyl-CoA -> CoA + 1-tetradecanoyl-sn-glycerol 3-phosphate in the cytosol. myristoyl-glycerol-3-phosphate O-acyltransferase (EC 2.3.1.15), encoded by NZ_CP016211_1_11702411_11704309.
- Glycerol-3-phosphate + strcoa -> CoA + 1-octadecanoyl-sn-glycerol 3-phosphate in the cytosol. acyl-CoA:sn-glycerol-3-phosphate 1-O-acyltransferase (EC 2.3.1.15), encoded by NZ_CP016211_1_11702411_11704309.
- Glycerol-3-phosphate + fa11coa -> CoA + 1-isoheptadecanoyl-sn-glycerol 3-phosphate in the cytosol. isoheptadecanoyl-glycerol-3-phosphate O-acyltransferase (EC 2.3.1.15), encoded by NZ_CP016211_1_11702411_11704309.
- fa11coa + 1-isoheptadecanoyl-sn-glycerol 3-phosphate -> H+ + CoA + 1,2-diisoheptadecanoyl-sn-glycerol 3-phosphate in the cytosol. isoheptadecanoyl-1-acylglycerol-3-phosphate O-acyltransferase (EC 2.3.1.51), no gene assigned.
- H2O + 1,2-diisoheptadecanoyl-sn-glycerol 3-phosphate -> H+ + Phosphate + 1,2-Diisoheptadecanoyl-sn-glycerol in the cytosol. isoheptadecanoyl-phosphatidic acid phosphatase (EC 3.1.3.4), no gene assigned.
- Glycerol-3-phosphate + fa12coa -> CoA + 1-anteisoheptadecanoyl-sn-glycerol 3-phosphate in the cytosol. anteisoheptadecanoyl-glycerol-3-phosphate O-acyltransferase (EC 2.3.1.15), encoded by NZ_CP016211_1_11702411_11704309.
- fa12coa + 1-anteisoheptadecanoyl-sn-glycerol 3-phosphate -> H+ + CoA + 1,2-dianteisoheptadecanoyl-sn-glycerol 3-phosphate in the cytosol. anteisoheptadecanoyl-1-acylglycerol-3-phosphate O-acyltransferase (EC 2.3.1.51), no gene assigned.
- H2O + 1,2-dianteisoheptadecanoyl-sn-glycerol 3-phosphate -> H+ + Phosphate + 1,2-Dianteisoheptadecanoyl-sn-glycerol in the cytosol. anteisoheptadecanoyl-phosphatidic acid phosphatase (EC 3.1.3.4), no gene assigned.
- Glycerol-3-phosphate + fa1coa -> CoA + 1-isotetradecanoyl-sn-glycerol 3-phosphate in the cytosol. isotetradecanoyl-glycerol-3-phosphate O-acyltransferase (EC 2.3.1.15), encoded by NZ_CP016211_1_11702411_11704309.
- fa1coa + 1-isotetradecanoyl-sn-glycerol 3-phosphate -> H+ + CoA + 1,2-diisotetradecanoyl-sn-glycerol 3-phosphate in the cytosol. isotetradecanoyl-1-acylglycerol-3-phosphate O-acyltransferase (EC 2.3.1.51), no gene assigned.
- H2O + 1,2-diisotetradecanoyl-sn-glycerol 3-phosphate -> H+ + Phosphate + 1,2-Diisotetradecanoyl-sn-glycerol in the cytosol. isotetradecanoyl-phosphatidic acid phosphatase (EC 3.1.3.4), no gene assigned.
- Glycerol-3-phosphate + fa3coa -> CoA + 1-isopentadecanoyl-sn-glycerol 3-phosphate in the cytosol. isopentadecanoyl-glycerol-3-phosphate O-acyltransferase (EC 2.3.1.15), encoded by NZ_CP016211_1_11702411_11704309.
- fa3coa + 1-isopentadecanoyl-sn-glycerol 3-phosphate -> H+ + CoA + 1,2-diisopentadecanoyl-sn-glycerol 3-phosphate in the cytosol. isopentadecanoyl-1-acylglycerol-3-phosphate O-acyltransferase (EC 2.3.1.51), no gene assigned.
- H2O + 1,2-diisopentadecanoyl-sn-glycerol 3-phosphate -> H+ + Phosphate + 1,2-Diisopentadecanoyl-sn-glycerol in the cytosol. isopentadecanoyl-phosphatidic acid phosphatase (EC 3.1.3.4), no gene assigned.
- Glycerol-3-phosphate + fa4coa -> CoA + 1-anteisopentadecanoyl-sn-glycerol 3-phosphate in the cytosol. anteisopentadecanoyl-glycerol-3-phosphate O-acyltransferase (EC 2.3.1.15), encoded by NZ_CP016211_1_11702411_11704309.
- fa4coa + 1-anteisopentadecanoyl-sn-glycerol 3-phosphate -> H+ + CoA + 1,2-dianteisopentadecanoyl-sn-glycerol 3-phosphate in the cytosol. anteisopentadecanoyl-1-acylglycerol-3-phosphate O-acyltransferase (EC 2.3.1.51), no gene assigned.
- H2O + 1,2-dianteisopentadecanoyl-sn-glycerol 3-phosphate -> H+ + Phosphate + 1,2-Dianteisopentadecanoyl-sn-glycerol in the cytosol. anteisopentadecanoyl-phosphatidic acid phosphatase (EC 3.1.3.4), no gene assigned.
- Glycerol-3-phosphate + fa6coa -> CoA + 1-isohexadecanoyl-sn-glycerol 3-phosphate in the cytosol. isohexadecanoyl-glycerol-3-phosphate O-acyltransferase (EC 2.3.1.15), encoded by NZ_CP016211_1_11702411_11704309.
- fa6coa + 1-isohexadecanoyl-sn-glycerol 3-phosphate -> H+ + CoA + 1,2-diisohexadecanoyl-sn-glycerol 3-phosphate in the cytosol. isohexadecanoyl-1-acylglycerol-3-phosphate O-acyltransferase (EC 2.3.1.51), no gene assigned.
- H2O + 1,2-diisohexadecanoyl-sn-glycerol 3-phosphate -> H+ + Phosphate + 1,2-Diisohexadecanoyl-sn-glycerol in the cytosol. isohexadecanoyl-phosphatidic acid phosphatase (EC 3.1.3.4), no gene assigned.
- Palmitoyl-CoA + 1-hexadecanoyl-sn-glycerol 3-phosphate -> CoA + 1,2-dihexadecanoyl-sn-glycerol 3-phosphate in the cytosol. palmitoyl-1-acylglycerol-3-phosphate O-acyltransferase (EC 2.3.1.51), no gene assigned.

Subsystem: anandamide biosynthesis II